L-cysteine biosynthesis in Tolypocladium paradoxum

Class: Amino-acid biosynthesis. Proteins placed by automatic annotation (unreviewed entries).

Sub-pathway: L-cysteine from L-homocysteine and L-serine
Step 1 of 2: cystathionine beta-synthase (EC 4.2.1.22). Genes: TPAR_02291 (A0A2S4L4Z6)
  L-homocysteine + L-serine = L,L-cystathionine + H2O [RHEA:10112]
